Glutathione metabolism - Bradyrhizobium huanghuaihaiense CB3035
KEGG pathway bhua00480
Organism: Bradyrhizobium huanghuaihaiense CB3035
Genes are placed on KEGG's reference pathway by orthology. The organism may not use every step.
Only part of this genome's gene assignments is listed here.
Class: Metabolism > Metabolism of other amino acids

[Reactions]
* gamma-L-Glutamyl-L-cysteine => Glutathione. ATP + gamma-L-Glutamyl-L-cysteine + Glycine <=> ADP + Orthophosphate + Glutathione (R00497, EC 6.3.2.3). Catalysed by glutathione synthase: gshB (N2603_00845).
* NADPH + Glutathione disulfide => NADP+ + Glutathione. 2 Glutathione + NADP+ <=> Glutathione disulfide + NADPH + H+ (R00115, EC 1.8.1.7). Catalysed by glutathione reductase (NADPH): gor (N2603_27415).
* NADP+ => NADPH. Isocitrate + NADP+ <=> 2-Oxoglutarate + CO2 + NADPH + H+ (R00267, EC 1.1.1.42). Catalysed by isocitrate dehydrogenase: N2603_16415.
* NADP+ => NADPH. 6-Phospho-D-gluconate + NADP+ <=> D-Ribulose 5-phosphate + CO2 + NADPH + H+ (R01528, EC 1.1.1.44). Catalysed by 6-phosphogluconate dehydrogenase: gnd (N2603_11355).
* NADP+ => NADPH. beta-D-Glucose 6-phosphate + NADP+ <=> D-Glucono-1,5-lactone 6-phosphate + NADPH + H+ (R02736, EC 1.1.1.363, 1.1.1.49). Catalysed by glucose-6-phosphate 1-dehydrogenase: zwf (N2603_11350).
* L-Ornithine => Putrescine. L-Ornithine <=> Putrescine + CO2 (R00670, EC 4.1.1.17). Catalysed by ornithine decarboxylase: N2603_04910, N2603_29905.
